Protein ubiquitination in Cryptococcus gattii WM276

Class: Protein modification. Proteins placed by automatic annotation (unreviewed entries).

Other members. Genes: CGB_A9450C (E6QYS8), CGB_A9660W (E6QYU9), CGB_A3220W (E6QZL4), CGB_B1450C (E6R014), CGB_C3450C (E6R393), CGB_D3030C (E6R5W2), CGB_E4250W (E6R771), CGB_E4700W (E6R7B3), CGB_H0270C (E6RA83), CGB_H1790W (E6RAL3), CGB_H3480C (E6RAY7), CGB_L1230W (E6REP9), CGB_L1340W (E6RER1)
